Organism: Medicago truncatula
Source: MapMan bin assignment (PLAZA 5.0)

Genes assigned to this bin (6):
Medtr2g008990, Medtr4g094210, Medtr2g008980, Medtr4g094202, Medtr7g451400, Medtr2g008970

MapMan bin: Multi-process regulation > Programmed Cell Death (PCD) system > vacuole-mediated cell death > metacaspase-like regulator (MCP1)
Identifier: 27.2.4.2
Parent bin: Multi-process regulation > Programmed Cell Death (PCD) system > vacuole-mediated cell death
